# Enzyme classification > EC_4 lyases

Organism: Lonicera japonica
Source: MapMan bin assignment (PLAZA 5.0)

Enzyme classification > EC_4 lyases > EC_4.1 carbon-carbon lyase (1):
- Lj2P324T20

Enzyme classification > EC_4 lyases > EC_4.2 carbon-oxygen lyase (59):
Lj1A748T30, Lj1C520G1, Lj3A974T66, Lj1A749T13, Lj3A624G10, Lj1A501G15, Lj1A751T11, Lj2A102G63, Lj2A128G36, Lj1C1227T3, Lj1C519G0, Lj3C1004T9, Lj2A687T25, Lj3C624G0, Lj2A367T25, Lj1C499G0, Lj9C684G12, Lj1A748G31, Lju124A27G15, Lj3C623G2, Lj3A496T11, Lj2C368G0, Lj3A676G52, Lj1A930T83, Lju124A27G14,
Lj2C220T9, Lj3C626G0, Lj1C274G2, Lj5C140T11, Lju124P27T4, Lj8A121T29, Lj2C1074G5, Lju124A26G40, Lj2A687T23, Lj3C624T3, Lj3A626T15, Lj2A220T41, Lj2A284G20, Lj2P370T13, Lj6C313G3, Lj3C497T1, Lj2C369G0, Lj1C516G0, Lj3C619G2, Lj2A275T40, Lj2C368G2, Lju124C28G2, Lj3A628G5, Lj1A1221T53, Lj3A628G6,
Lj3A466T18, Lj2A275T39, Lj2A829T57, Lj1P618T11, Lj3P623T4, Lju124A26G41, Lju682C9G10, Lj1A1183T67, Lj1A498G7

Enzyme classification > EC_4 lyases > EC_4.3 carbon-nitrogen lyase (38):
- Lj9A435G82
- Lj4C232G6
- Lj9A435G86
- Lj1A350T40
- Lj9A435T86
- Lj5C139T13
- Lj5C140T6
- Lj4A232T46
- Lj5C139T12
- Lj5C140T2
- Lj5C368T10
- Lj9C436G7
- Lj2A948T38
- Lj9C436G6
- Lj7A688T74
- Lj5A139T80
- Lj1A343T33
- Lj3A8T27
- Lj3C1T8
- Lj9A435T85
- Lj3P120T3
- Lj5A139T79
- Lj3A876G42
- Lj1P1096T54
- Lj5A140T85
- Lj5A140T87
- Lj3A876G41
- Lj5A139T78
- Lj9A435T87
- Lj1A1099G43
- Lj1A1102T22
- Lj1C1100T8
- Lju4101A0T9
- Lj4C232T3
- Lj1A1099T49
- Lj1C350T4
- Lj5A140T88
- Lj3A28T28

Enzyme classification > EC_4 lyases > EC_4.4 carbon-sulfur lyase (3):
- Lj8A35T85
- Lj7C672T2
- Lj8A253G40

Identifier: 50.4
Parent bin: Enzyme classification
Child terms with annotated genes: Enzyme classification > EC_4 lyases > EC_4.1 carbon-carbon lyase (1); Enzyme classification > EC_4 lyases > EC_4.2 carbon-oxygen lyase (59); Enzyme classification > EC_4 lyases > EC_4.3 carbon-nitrogen lyase (38); Enzyme classification > EC_4 lyases > EC_4.4 carbon-sulfur lyase (3)
